Pyruvate fermentation to lactate in Bifidobacterium oedipodis

Class: Fermentation. Proteins placed by automatic annotation (unreviewed entries).

Sub-pathway: (S)-lactate from pyruvate
Step 1 of 1: L-lactate dehydrogenase (EC 1.1.1.27). Genes: ldh (G1C95_0122, A0A7Y0EME4), ldh (G1C95_0376, A0A7Y0EQ13)
  (S)-lactate + NAD(+) = pyruvate + NADH + H(+) [RHEA:23444]
